Organism: Cohnella candida. Proteins placed by automatic annotation (unreviewed entries).

Sub-pathway: prephenate from chorismate
Step 1 of 1: chorismate mutase (EC 5.4.99.5). Genes: aroH (EAV92_09135, A0A3G3JWU4)
  chorismate = prephenate [RHEA:13897]

Pathway: prephenate biosynthesis (metabolic intermediate biosynthesis) in Cohnella candida.
